Organism: Digitaria exilis
Source: MapMan bin assignment (PLAZA 5.0)

Genes assigned to this bin (32):
Dexi1A01G0010270, Dexi1A01G0014100, Dexi1A01G0024670, Dexi1A01G0026080, Dexi1A01G0026470, Dexi1A01G0032460, Dexi1B01G0013320, Dexi1B01G0023570, Dexi1B01G0024940, Dexi1B01G0025260, Dexi1B01G0031600, Dexi2A01G0025420, Dexi2B01G0024010, Dexi3A01G0028330, Dexi3A01G0033100, Dexi3B01G0029210, Dexi3B01G0034510, Dexi4A01G0000070, Dexi4A01G0009720, Dexi4A01G0011240, Dexi4B01G0000070, Dexi4B01G0010070, Dexi4B01G0011490, Dexi5A01G0035630, Dexi5B01G0035620,
Dexi6A01G0001130, Dexi6B01G0000920, Dexi6B01G0011470, Dexi7A01G0010610, Dexi7B01G0011440, Dexi9A01G0039850, Dexi9B01G0038880

MapMan bin: Protein homeostasis > ubiquitin-proteasome system > ubiquitin-fold protein conjugation > ubiquitin conjugation (ubiquitylation) > ubiquitin-ligase E3 activities > U-Box E3 ligase activities > group-II ligase
Identifier: 19.2.2.1.4.2.1
Parent bin: Protein homeostasis > ubiquitin-proteasome system > ubiquitin-fold protein conjugation > ubiquitin conjugation (ubiquitylation) > ubiquitin-ligase E3 activities > U-Box E3 ligase activities
